Arginine and proline metabolism in Leuconostoc suionicum
Subsystem of Leuconostoc mesenteroides subsp. suionicum strain LT-38 (Tjmoutinho/Lactobacillus), a genome-scale metabolic model of Leuconostoc suionicum. It holds 20 reactions and 17 genes.
The model file names no subsystems; reactions are grouped by the subsystem or pathway that their identifiers have in BiGG, VMH, KEGG or MetaCyc, so a group may be only a fragment of its pathway.

1. Creatinine iminohydrolase (rxn02090_c), EC 3.5.4.1, 3.5.4.21
   H2O + H+ + Creatinine <=> NH3 + N-Methylhydantoin  (cytosol)
   Genes: 1511761_._4_._peg_._1042

2. 1-Pyrroline-4-hydroxy-2-carboxylate aminohydrolase (decyclizing) (rxn01635_c), EC 3.5.4.22
   NH3 + 2,5-Dioxopentanoate => H2O + H+ + 1-Pyrroline-4-hydroxy-2-carboxylate  (cytosol)
   Genes: 1511761_._4_._peg_._1040

3. gamma-glutamyl-gamma aminobutyric acid dehydrogenase (rxn05127_c), EC 1.2.1.-
   H2O + NADP + gamma-glutamyl-gamma-butyraldehyde => NADPH + 2 H+ + gamma-Glutamyl-GABA  (cytosol)
   Genes: 1511761_._4_._peg_._112

4. N2-Acetyl-L-ornithine:2-oxoglutarate aminotransferase (rxn01637_c), EC 2.6.1.11
   2-Oxoglutarate + N-Acetylornithine <=> L-Glutamate + 2-Acetamido-5-oxopentanoate  (cytosol)
   Genes: 1511761_._4_._peg_._297

5. ATP:L-glutamate 5-phosphotransferase (rxn00179_c), EC 2.7.2.11
   ATP + L-Glutamate <=> ADP + L-Glutamyl 5-phosphate  (cytosol)
   Genes: 1511761_._4_._peg_._504

6. L-glutamate-5-semialdehyde:NADP+ 5-oxidoreductase (phosphorylating) (rxn02373_c), EC 1.2.1.41
   NADPH + H+ + L-Glutamyl 5-phosphate => NADP + Phosphate + L-Glutamate5-semialdehyde  (cytosol)
   Genes: 1511761_._4_._peg_._505

7. L-glutamate 5-semialdehyde dehydratase (spontaneous) (rxn02374_c)
   L-Glutamate5-semialdehyde => H2O + H+ + 1-Pyrroline-5-carboxylate  (cytosol)

8. L-Proline:NADP+ 5-oxidoreductase (rxn00931_c), EC 1.5.1.2
   NADP + L-Proline <=> NADPH + 2 H+ + 1-Pyrroline-5-carboxylate  (cytosol)
   Genes: 1511761_._4_._peg_._28

9. L-Proline:NAD+ 5-oxidoreductase (rxn00929_c), EC 1.5.1.2
   NAD + L-Proline <=> NADH + 2 H+ + 1-Pyrroline-5-carboxylate  (cytosol)
   Genes: 1511761_._4_._peg_._28

10. Acetyl-CoA:L-glutamate N-acetyltransferase (rxn00192_c), EC 2.3.1.1
   Acetyl-CoA + L-Glutamate => CoA + H+ + N-Acetyl-L-glutamate  (cytosol)
   Genes: 1511761_._4_._peg_._299

11. N2-Acetyl-L-ornithine:L-glutamate N-acetyltransferase (rxn01636_c), EC 2.3.1.35
   L-Glutamate + N-Acetylornithine <=> Ornithine + N-Acetyl-L-glutamate  (cytosol)
   Genes: 1511761_._4_._peg_._299

12. L-ornithine carboxy-lyase (putrescine-forming) (rxn00470_c), EC 4.1.1.17
   Ornithine + H+ => CO2 + Putrescine  (cytosol)
   Genes: 1511761_._4_._peg_._882

13. Carbamoyl-phosphate:L-ornithine carbamoyltransferase (rxn01019_c), EC 2.1.3.3
   Ornithine + Carbamoylphosphate => Phosphate + H+ + Citrulline  (cytosol)
   Genes: 1511761_._4_._peg_._1647

14. ATP:N-acetyl-L-glutamate 5-phosphotransferase (rxn01917_c), EC 2.7.2.8
   ATP + N-Acetyl-L-glutamate <=> ADP + n-acetylglutamyl-phosphate  (cytosol)
   Genes: 1511761_._4_._peg_._298 or 1511761_._4_._peg_._298

15. N-acetyl-L-glutamate-5-semialdehyde:NADP+ 5-oxidoreductase (phosphrylating) (rxn02465_c), EC 1.2.1.38
   NADPH + H+ + n-acetylglutamyl-phosphate => NADP + Phosphate + 2-Acetamido-5-oxopentanoate  (cytosol)
   Genes: 1511761_._4_._peg_._300

16. 4-Guanidinobutanamide amidohydrolase (rxn02275_c), EC 3.5.1.4
   H2O + 4-Guanidinobutanamide => NH3 + 4-Guanidinobutanoate  (cytosol)
   Genes: 1511761_._4_._peg_._277

17. carbamoyl-phosphate:N2-acetyl-L-ornithine carbamoyltransferase (rxn05012_c), EC 2.1.3.9
   Carbamoylphosphate + N-Acetylornithine => Phosphate + H+ + N-Acetyl-L-citrulline  (cytosol)
   Genes: 1511761_._4_._peg_._1375 or 1511761_._4_._peg_._1376

18. 4-aminobutanal:NAD+ 1-oxidoreductase (rxn01851_c), EC 1.2.1.-, 1.2.1.19, 1.2.1.3
   H2O + NAD + 4-Aminobutanal => NADH + 2 H+ + GABA  (cytosol)
   Genes: 1511761_._4_._peg_._112

19. rxn05126 (rxn05126_c), EC 1.2.1.-
   H2O + NAD + gamma-glutamyl-gamma-butyraldehyde => NADH + 2 H+ + gamma-Glutamyl-GABA  (cytosol)
   Genes: 1511761_._4_._peg_._112

20. Urea-1-carboxylate amidohydrolase (rxn00002_c), EC 3.5.1.54
   H2O + 3 H+ + Allophanate => 2 CO2 + 2 NH3  (cytosol)
   Genes: 1511761_._4_._peg_._1236 and 1511761_._4_._peg_._1237

Genes: 1511761_._4_._peg_._504, 1511761_._4_._peg_._299, 1511761_._4_._peg_._1042, 1511761_._4_._peg_._882, 1511761_._4_._peg_._1040, 1511761_._4_._peg_._112, 1511761_._4_._peg_._297, 1511761_._4_._peg_._277, 1511761_._4_._peg_._298, 1511761_._4_._peg_._28, 1511761_._4_._peg_._1375, 1511761_._4_._peg_._1376, 1511761_._4_._peg_._505, 1511761_._4_._peg_._300, 1511761_._4_._peg_._1236, 1511761_._4_._peg_._1237, 1511761_._4_._peg_._1647